A KEGG organism pathway
Organism: Reichenbachiella agarivorans (Prokaryotes > Bacteria > Bacteroidota > Reichenbachiella)
Genes are placed on KEGG's reference pathway by orthology. The organism may not use every step.

Reaction sequence 1
1) D-Fructose 6-phosphate <=> D-Mannose 6-phosphate. D-Mannose 6-phosphate <=> D-Fructose 6-phosphate (R00772, EC 5.3.1.8). Catalysed by mannose-6-phosphate isomerase: N6H18_09600.
2) D-Mannose 6-phosphate <=> D-Mannose 1-phosphate (R01818, EC 5.4.2.8). Catalysed by phosphomannomutase: glmM (N6H18_05045).
3) D-Mannose 1-phosphate <=> GDP-mannose. GTP + D-Mannose 1-phosphate <=> Diphosphate + GDP-mannose (R00885, EC 2.7.7.13). Catalysed by mannose-1-phosphate guanylyltransferase: N6H18_04480.

Reaction sequence 2
1) alpha-D-Galactose => alpha-D-Galactose 1-phosphate. ATP + alpha-D-Galactose <=> ADP + alpha-D-Galactose 1-phosphate (R01092, EC 2.7.1.6). Catalysed by galactokinase: galK (N6H18_10050).
2) alpha-D-Galactose 1-phosphate <=> UDP-alpha-D-galactose. UDP-glucose + alpha-D-Galactose 1-phosphate <=> D-Glucose 1-phosphate + UDP-alpha-D-galactose (R00955, EC 2.7.7.12). Catalysed by UDPglucose--hexose-1-phosphate uridylyltransferase: N6H18_10060.

Reaction sequence 3
1) UDP-glucose => UDP-glucuronate. UDP-glucose + H2O + 2 NAD+ <=> UDP-glucuronate + 2 NADH + 2 H+ (R00286, EC 1.1.1.22). Catalysed by UDPglucose 6-dehydrogenase: N6H18_09355.
2) UDP-glucuronate <=> UDP-D-galacturonate (R01385, EC 5.1.3.6). Catalysed by UDP-glucuronate 4-epimerase: N6H18_06315.

Reaction sequence 4 (genes listed for only part of it)
1) D-Fructose 6-phosphate => D-Glucosamine 6-phosphate. L-Glutamine + D-Fructose 6-phosphate <=> L-Glutamate + D-Glucosamine 6-phosphate (R00768, EC 2.6.1.16). Catalysed by glutamine---fructose-6-phosphate transaminase (isomerizing): glmS (N6H18_03970).
2) D-Glucosamine 6-phosphate <=> alpha-D-Glucosamine 1-phosphate. Reaction R02060. No gene is listed for this step.
3) alpha-D-Glucosamine 1-phosphate => N-Acetyl-alpha-D-glucosamine 1-phosphate. Reaction R05332. No gene is listed for this step.
4) N-Acetyl-alpha-D-glucosamine 1-phosphate => UDP-N-acetyl-alpha-D-glucosamine. Reaction R00416. No gene is listed for this step.
5) UDP-N-acetyl-alpha-D-glucosamine => UDP-N-acetyl-3-(1-carboxyvinyl)-D-glucosamine. Phosphoenolpyruvate + UDP-N-acetyl-alpha-D-glucosamine <=> UDP-N-acetyl-3-(1-carboxyvinyl)-D-glucosamine + Orthophosphate (R00660, EC 2.5.1.7). Catalysed by UDP-N-acetylglucosamine 1-carboxyvinyltransferase: murA (N6H18_01890).
6) UDP-N-acetyl-3-(1-carboxyvinyl)-D-glucosamine => UDP-N-acetylmuramate. UDP-N-acetylmuramate + NAD+ <=> UDP-N-acetyl-3-(1-carboxyvinyl)-D-glucosamine + NADH + H+ (R03191, EC 1.3.1.98). Catalysed by UDP-N-acetylmuramate dehydrogenase: murB (N6H18_12265). Alternatively: UDP-N-acetylmuramate + NADP+ <=> UDP-N-acetyl-3-(1-carboxyvinyl)-D-glucosamine + NADPH + H+ (R03192, EC 1.3.1.98). Catalysed by UDP-N-acetylmuramate dehydrogenase: murB.

Reaction sequence 5 (genes listed for only part of it)
1) alpha-D-Glucose => alpha-D-Glucose 6-phosphate. ATP + alpha-D-Glucose <=> ADP + alpha-D-Glucose 6-phosphate (R01786, EC 2.7.1.2). Catalysed by glucokinase: N6H18_00230, N6H18_00715. Alternatively: Polyphosphate + alpha-D-Glucose <=> Polyphosphate + alpha-D-Glucose 6-phosphate (R02189, EC 2.7.1.63). Catalysed by polyphosphate glucokinase: N6H18_14550.
2) alpha-D-Glucose 6-phosphate <=> D-Glucose 1-phosphate. D-Glucose 1-phosphate <=> alpha-D-Glucose 6-phosphate (R00959, EC 5.4.2.2). Catalysed by phosphoglucomutase: N6H18_13595.
3) D-Glucose 1-phosphate <=> UDP-glucose. Reaction R00289. No gene is listed for this step.

Further reactions
UDP-glucose <=> UDP-alpha-D-galactose (R00291, EC 5.1.3.2). Catalysed by UDP-glucose 4-epimerase: galE (N6H18_09350), galE (N6H18_10045).
D-Glucosamine 6-phosphate => D-Fructose 6-phosphate. D-Glucosamine 6-phosphate + H2O <=> D-Fructose 6-phosphate + Ammonia (R00765, EC 3.5.99.6). Catalysed by glucosamine-6-phosphate deaminase: nagB (N6H18_00240).
Chitobiose => N-Acetyl-D-glucosamine. Chitobiose + H2O <=> 2 N-Acetyl-D-glucosamine (R00022, EC 3.2.1.52). Catalysed by beta-N-acetylhexosaminidase: N6H18_06190; hexosaminidase: N6H18_07870.
N-Acetylmuramic acid 6-phosphate <=> N-Acetyl-D-glucosamine 6-phosphate. (R)-Lactate + N-Acetyl-D-glucosamine 6-phosphate <=> N-Acetylmuramic acid 6-phosphate + H2O (R08555, EC 4.2.1.126). Catalysed by N-acetylmuramic acid 6-phosphate etherase: N6H18_11895.
alpha-D-Glucose 6-phosphate <=> beta-D-Fructose 6-phosphate (R02740, EC 5.3.1.9). Catalysed by glucose-6-phosphate isomerase: pgi (N6H18_13240).
alpha-D-Glucose 6-phosphate <=> D-Fructose 6-phosphate (R13199, EC 5.3.1.9). Catalysed by glucose-6-phosphate isomerase: pgi.
D-Glucose 1-phosphate <=> CDP-glucose. CTP + D-Glucose 1-phosphate <=> Diphosphate + CDP-glucose (R00956, EC 2.7.7.33). Catalysed by glucose-1-phosphate cytidylyltransferase: rfbF (N6H18_03075).
D-Glucose 1-phosphate => dTDP-glucose. dTTP + D-Glucose 1-phosphate <=> Diphosphate + dTDP-glucose (R02328, EC 2.7.7.24). Catalysed by glucose-1-phosphate thymidylyltransferase: rfbA (N6H18_06310).
D-Fructose => D-Fructose 6-phosphate. ATP + D-Fructose <=> ADP + D-Fructose 6-phosphate (R00760, EC 2.7.1.4). Catalysed by fructokinase: N6H18_01445, N6H18_05500.

This pathway is Amino sugar and nucleotide sugar metabolism - Reichenbachiella agarivorans.
KEGG pathway rek00520
Class: Metabolism > Glycan biosynthesis and metabolism

Modules complete in this genome
UDP-Gal biosynthesis, Gal => UDP-Gal (M00554)
UDP-GlcA/GalA biosynthesis, UDP-Glc => UDP-GlcA => UDP-GalA (M00999)
GDP-Man biosynthesis, Fru-6P => GDP-Man (M01000)
